Organism: Sulfobacillus acidophilus TPY, genome GCA_000219855.1 (Clostridia); 7 of 11 orthologous groups of one pathway present.

- Gdh, Glucose 1-dehydrogenase (COG1063; EC 1.1.1.47): TPY_1727 (AEJ39908.1, 394 aa), TPY_2949 (AEJ41107.1, 377 aa)
- GntF, Gluconate kinase (COG1070; EC 2.7.1.12): TPY_0020 (AEJ38248.1, 502 aa), TPY_1923 (AEJ40103.1, 488 aa), TPY_2024 (AEJ40204.1, 520 aa)
- Gad, Gluconate dehydratase (COG4948; EC 4.2.1.39): TPY_1502 (AEJ39686.1, 393 aa)
- CutA, Glyceraldehyde dehydrogenase large chain (COG1529; EC 1.2.99.8): TPY_1083 (AEJ39273.1, 773 aa), TPY_1345 (AEJ39535.1, 767 aa), TPY_1354 (AEJ39544.1, 727 aa), TPY_2012 (AEJ40192.1, 933 aa), TPY_2218 (AEJ40384.1, 781 aa), TPY_2899 (AEJ41059.1, 756 aa), TPY_3603 (AEJ41755.1, 784 aa)
- CutB, Glyceraldehyde dehydrogenase medium chain (COG1319; EC 1.2.99.8): TPY_1081 (AEJ39271.1, 274 aa), TPY_1343 (AEJ39533.1, 301 aa), TPY_1355 (AEJ39545.1, 247 aa), TPY_2010 (AEJ40190.1, 295 aa), TPY_2220 (AEJ40386.1, 295 aa), TPY_2900 (AEJ41060.1, 294 aa), TPY_3602 (AEJ41754.1, 284 aa)
- CutC, Glyceraldehyde dehydrogenase small chain (COG2080; EC 1.2.99.8): TPY_1082 (AEJ39272.1, 159 aa), TPY_1344 (AEJ39534.1, 157 aa), TPY_1356 (AEJ39546.1, 163 aa), TPY_2012 (AEJ40192.1, 933 aa), TPY_2219 (AEJ40385.1, 99 aa), TPY_2901 (AEJ41061.1, 153 aa), TPY_3604 (AEJ41756.1, 171 aa)
- GarK, Glycerate 2-kinase (COG1929; EC 2.7.1.165): TPY_0252 (AEJ38467.1, 372 aa), TPY_3802 (AEJ41954.1, 365 aa)
Not found in this genome: Gld (COG2303), Gnl (COG3386), GntK (COG3265), GckA (COG2379)

Pathway or system: Non-phosphorylated Entner-Doudoroff pathway.
